Fatty Acid Metabolism in Ectothiorhodospira haloalkaliphila ATCC 51935
Subsystem of EMBL GEMs Ectothiorhodospira haloalkaliphila ATCC 51935, a genome-scale metabolic model of Ectothiorhodospira haloalkaliphila ATCC 51935. It holds 4 reactions and 1 gene.
The model file names no subsystems; reactions are grouped by the subsystem or pathway that their identifiers have in BiGG, VMH, KEGG or MetaCyc, so a group may be only a fragment of its pathway.

1. Palmitoyl CoA desaturase  n C160CoA   n C161CoA (DESAT16), EC 1.14.19.1
   H+ + Nicotinamide adenine dinucleotide phosphate - reduced + O2 + Palmitoyl-CoA (n-C16:0CoA) -> 2 H2O + Hexadecenoyl-CoA (n-C16:1CoA) + Nicotinamide adenine dinucleotide phosphate  (cytosol)
   Genes: WP_026623484.1

2. Stearoyl CoA desaturase  n C180CoA   n C181CoA (DESAT18), EC 1.14.19.1
   H+ + Nicotinamide adenine dinucleotide phosphate - reduced + O2 + Stearoyl-CoA (n-C18:0CoA) -> 2 H2O + Nicotinamide adenine dinucleotide phosphate + Octadecenoyl-CoA (n-C18:1CoA)  (cytosol)
   Genes: WP_026623484.1

3. FAO10
   ATP + 9 Coenzyme A + 7 Flavin adenine dinucleotide oxidized + 8 H2O + 8 Nicotinamide adenine dinucleotide + Octadecenoate (n-C18:1) -> 9 Acetyl-CoA + AMP + 7 Flavin adenine dinucleotide reduced + 8 H+ + 8 Nicotinamide adenine dinucleotide - reduced + Diphosphate  (cytosol)

4. PLCD
   H2O + Phosphatidyl 1D myo inositol -> 1,2-Diacyl-sn-glycerol (dihexadecanoyl, n-C16:0) + H+ + 1D-myo-Inositol 1-phosphate  (cytosol)